PpGpp biosynthesis in Streptococcus halitosis

Class: Purine metabolism. Proteins placed by automatic annotation (unreviewed entries).

Sub-pathway: ppGpp from GTP
Step 1 of 2: GTP diphosphokinase (EC 2.7.6.5). Genes: DB729_001300 (A0A3R8MWW4)
  GTP + ATP = guanosine 3'-diphosphate 5'-triphosphate + AMP [RHEA:22088]

Not placed at a step:
Other members. Genes: DB729_008295 (A0A426FUS6), DB729_005405 (A0A426FYF3)
